Pathway: Aminoacyl-tRNA biosynthesis - Thermococcus argininiproducens
KEGG pathway thei00970
Organism: Thermococcus argininiproducens (Prokaryotes > Archaea > Methanobacteriota > Thermococcus)
Genes are placed on KEGG's reference pathway by orthology. The organism may not use every step.
Class: Genetic Information Processing > Translation

## Reactions
L-Tyrosine => L-Tyrosyl-tRNA(Tyr). ATP + L-Tyrosine + tRNA(Tyr) <=> AMP + Diphosphate + L-Tyrosyl-tRNA(Tyr) (R02918, EC 6.1.1.1). Catalysed by tyrosyl-tRNA synthetase: K1720_04170.
L-Alanine => L-Alanyl-tRNA. ATP + L-Alanine + tRNA(Ala) <=> AMP + Diphosphate + L-Alanyl-tRNA (R03038, EC 6.1.1.7). Catalysed by alanyl-tRNA synthetase: K1720_00555, K1720_01835, alaS (K1720_02110), K1720_04205.
L-Arginine => L-Arginyl-tRNA(Arg). ATP + L-Arginine + tRNA(Arg) <=> AMP + Diphosphate + L-Arginyl-tRNA(Arg) (R03646, EC 6.1.1.19). Catalysed by arginyl-tRNA synthetase: K1720_02405.
L-Asparagine => L-Asparaginyl-tRNA(Asn). ATP + L-Asparagine + tRNA(Asn) <=> AMP + Diphosphate + L-Asparaginyl-tRNA(Asn) (R03648, EC 6.1.1.22). Catalysed by asparaginyl-tRNA synthetase: K1720_00370, asnS (K1720_08135).
L-Cysteine => L-Cysteinyl-tRNA(Cys). ATP + L-Cysteine + tRNA(Cys) <=> AMP + Diphosphate + L-Cysteinyl-tRNA(Cys) (R03650, EC 6.1.1.16). Catalysed by cysteinyl-tRNA synthetase: cysS (K1720_03915).
Glutaminyl-tRNA => L-Glutamyl-tRNA(Gln). Glutaminyl-tRNA + L-Glutamate + Orthophosphate + ADP <=> L-Glutamyl-tRNA(Gln) + L-Glutamine + ATP + H2O (R03905, EC 6.3.5.7). Catalysed by glutamyl-tRNA(Gln) amidotransferase subunit E: gatE (K1720_06115); glutamyl-tRNA(Gln) amidotransferase subunit D: gatD (K1720_06110).
Glycine => Glycyl-tRNA(Gly). ATP + Glycine + tRNA(Gly) <=> AMP + Diphosphate + Glycyl-tRNA(Gly) (R03654, EC 6.1.1.14). Catalysed by glycyl-tRNA synthetase: glyS (K1720_07980).
L-Histidine => L-Histidyl-tRNA(His). ATP + L-Histidine + tRNA(His) <=> AMP + Diphosphate + L-Histidyl-tRNA(His) (R03655, EC 6.1.1.21). Catalysed by histidyl-tRNA synthetase: hisS (K1720_03475).
L-Isoleucine => L-Isoleucyl-tRNA(Ile). ATP + L-Isoleucine + tRNA(Ile) <=> AMP + Diphosphate + L-Isoleucyl-tRNA(Ile) (R03656, EC 6.1.1.5). Catalysed by isoleucyl-tRNA synthetase: ileS (K1720_08725).
L-Leucine => L-Leucyl-tRNA. ATP + L-Leucine + tRNA(Leu) <=> AMP + Diphosphate + L-Leucyl-tRNA (R03657, EC 6.1.1.4). Catalysed by leucyl-tRNA synthetase: leuS (K1720_04410).
L-Lysine => L-Lysyl-tRNA. ATP + L-Lysine + tRNA(Lys) <=> AMP + Diphosphate + L-Lysyl-tRNA (R03658, EC 6.1.1.6). Catalysed by lysyl-tRNA synthetase, class I: lysS (K1720_03680).
L-Methionine => L-Methionyl-tRNA. ATP + L-Methionine + tRNA(Met) <=> AMP + Diphosphate + L-Methionyl-tRNA (R03659, EC 6.1.1.10). Catalysed by methionyl-tRNA synthetase: metG (K1720_03740).
L-Phenylalanine => L-Phenylalanyl-tRNA(Phe). ATP + L-Phenylalanine + tRNA(Phe) <=> AMP + Diphosphate + L-Phenylalanyl-tRNA(Phe) (R03660, EC 6.1.1.20). Catalysed by phenylalanyl-tRNA synthetase alpha chain: K1720_06150; phenylalanyl-tRNA synthetase beta chain: pheT (K1720_06155).
L-Proline => L-Prolyl-tRNA(Pro). ATP + L-Proline + tRNA(Pro) <=> AMP + Diphosphate + L-Prolyl-tRNA(Pro) (R03661, EC 6.1.1.15). Catalysed by prolyl-tRNA synthetase: proS (K1720_08195).
L-Serine => L-Seryl-tRNA(Ser). ATP + L-Serine + tRNA(Ser) <=> AMP + Diphosphate + L-Seryl-tRNA(Ser) (R03662, EC 6.1.1.11). Catalysed by seryl-tRNA synthetase: serS (K1720_10075).
L-Threonine => L-Threonyl-tRNA(Thr). ATP + L-Threonine + tRNA(Thr) <=> AMP + Diphosphate + L-Threonyl-tRNA(Thr) (R03663, EC 6.1.1.3). Catalysed by threonyl-tRNA synthetase: K1720_05590.
L-Tryptophan => L-Tryptophanyl-tRNA(Trp). ATP + L-Tryptophan + tRNA(Trp) <=> AMP + Diphosphate + L-Tryptophanyl-tRNA(Trp) (R03664, EC 6.1.1.2). Catalysed by tryptophanyl-tRNA synthetase: K1720_02590.
L-Valine => L-Valyl-tRNA(Val). ATP + L-Valine + tRNA(Val) <=> AMP + Diphosphate + L-Valyl-tRNA(Val) (R03665, EC 6.1.1.9). Catalysed by valyl-tRNA synthetase: K1720_08025.
L-Aspartate => L-Aspartyl-tRNA(Asp). tRNA(Asp) + L-Aspartate + ATP <=> L-Aspartyl-tRNA(Asp) + Diphosphate + AMP (R05577, EC 6.1.1.12). Catalysed by aspartyl-tRNA synthetase: aspS (K1720_05285).
L-Glutamate => L-Glutamyl-tRNA(Glu). tRNA(Glu) + L-Glutamate + ATP <=> L-Glutamyl-tRNA(Glu) + Diphosphate + AMP (R05578, EC 6.1.1.17). Catalysed by glutamyl-tRNA synthetase: K1720_05805.
L-Serine => L-Seryl-tRNA(Sec). ATP + L-Serine + tRNA(Sec) <=> AMP + Diphosphate + L-Seryl-tRNA(Sec) (R08218, EC 6.1.1.11). Catalysed by seryl-tRNA synthetase: serS.

## Other genes on the map
K1720_03655: tRNA-Ala [K14218]
K1720_07545: tRNA-Ala [K14218]
K1720_07990: tRNA-Ala [K14218]
K1720_04990: tRNA-Arg [K14219]
K1720_05145: tRNA-Arg [K14219]
K1720_08140: tRNA-Arg [K14219]
K1720_08275: tRNA-Arg [K14219]
K1720_10355: tRNA-Arg [K14219]
K1720_05000: tRNA-Asn [K14220]
K1720_10570: tRNA-Asp [K14221]
K1720_05100: tRNA-Cys [K14222]
K1720_00030: tRNA-Gln [K14223]
K1720_03405: tRNA-Gln [K14223]
K1720_02765: tRNA-Glu [K14224]
K1720_10500: tRNA-Glu [K14224]
K1720_04900: tRNA-Gly [K14225]
K1720_05360: tRNA-Gly [K14225]
K1720_10175: tRNA-Gly [K14225]
K1720_05860: tRNA-His [K14226]
K1720_02760: tRNA-Ile [K14227]
K1720_04200: tRNA-Leu [K14228]
K1720_04760: tRNA-Leu [K14228]
K1720_05120: tRNA-Leu [K14228]
K1720_07665: tRNA-Leu [K14228]
K1720_09500: tRNA-Leu [K14228]
K1720_08615: tRNA-Lys [K14229]
K1720_09495: tRNA-Lys [K14229]
K1720_02470: tRNA-Met [K14230]
K1720_04995: tRNA-Ile [K14230]
K1720_06780: tRNA-Met [K14230]
K1720_05725: tRNA-Phe [K14231]
K1720_02060: tRNA-Pro [K14232]
K1720_04785: tRNA-Pro [K14232]
K1720_05010: tRNA-Pro [K14232]
K1720_00130: tRNA-Ser [K14233]
K1720_00435: tRNA-Ser [K14233]
K1720_04735: tRNA-Ser [K14233]
K1720_05095: tRNA-Ser [K14233]
K1720_05005: tRNA-Thr [K14234]
K1720_06850: tRNA-Thr [K14234]
K1720_09260: tRNA-Thr [K14234]
K1720_01915: tRNA-Trp [K14235]
K1720_03485: tRNA-Tyr [K14236]
K1720_07165: tRNA-Val [K14237]
K1720_07550: tRNA-Val [K14237]
K1720_09885: tRNA-Val [K14237]
